Lipoprotein biosynthesis (signal peptide cleavage) in Saccharopolyspora erythraea NRRL 2338

Class: Protein modification. Proteins placed by automatic annotation (unreviewed entries).

Other members. Genes: lspA (SACE_5824, A4FLT3)
